RNA polymerase - Cedecea lapagei
KEGG pathway clap03020
Organism: Cedecea lapagei (Prokaryotes > Bacteria > Enterobacteria > Cedecea)
The steps and any description are KEGG's general ones. This genome's genes are matched to them by orthology.
Class: Genetic Information Processing > Transcription

[Genes]
  rpoB (NCTC11466_04356): DNA-directed RNA polymerase subunit beta [K03043; EC 2.7.7.6]
  rpoC (NCTC11466_04355): DNA-directed RNA polymerase subunit beta' [K03046; EC 2.7.7.6]
  rpoA (NCTC11466_00251): DNA-directed RNA polymerase subunit alpha [K03040; EC 2.7.7.6]
  rpoZ (NCTC11466_04575): DNA-directed RNA polymerase subunit omega [K03060; EC 2.7.7.6]
